EMBL GEMs Pseudonocardia autotrophica DSM 535: Reactions with no subsystem
Organism: Pseudonocardia autotrophica DSM 535
21 reactions and 17 genes.

- Acetaldehyde + H+ + NADPH → Ethanol + NADP+ in the cytosol. Alcohol dehydrogenase (ethanol, NADP) (EC 1.1.1.71), encoded by WP_085914184.1.
- NAD+ + 1-Propanol ⇌ H+ + NADH + Propanal in the cytosol. Alcohol dehydrogenase (propanol) (EC 1.1.1.202), encoded by WP_085910554.1 or WP_085910687.1.
- L-Homocysteine + L-Serine → H2O + L Cystathionine in the cytosol. Cystathionine b synthase, no gene assigned.
- H2O + L Cystathionine → 2-Oxobutanoate + L-Cysteine + Ammonium in the cytosol. Cystathionine g lyase, encoded by WP_085910897.1.
- L-Cysteine + H+ + NADPH → L-Alanine + Hydrogen sulfide + NADP+ in the cytosol. Cysteine lyase (nadph), encoded by WP_085912522.1.
- 0.000215957 10-Formyltetrahydrofolate + 0.497466 L-Alanine + 0.000215957 S-Adenosyl-L-methionine + 0.286451 L-Arginine + 0.233442 L-Asparagine + 0.233442 L-Aspartate + 52.4155 ATP + 0.00504062 Calcium + 0.00504062 Chloride + 0.000557809 CoA + 9.68419e-05 Co2+ + 0.129292 CTP + 0.000686609 Cu2+ + 0.0886878 L-Cysteine + 0.0253397 DATP + 0.0261638 DCTP + 0.0261638 DGTP + 0.0253397 DTTP + 0.000215957 FAD + 0.00650293 Fe2+ + 0.00756142 Fe3+ + 0.254849 L-Glutamine + 0.254849 L-Glutamate + 0.59329 Glycine + 0.208303 GTP + 47.0666 H2O + 0.0917461 L-Histidine + 0.281354 L-Isoleucine + 0.189029 Potassium + 0.436303 L-Leucine + 0.332324 L-Lysine + 0.148832 L-Methionine + 0.00840103 Magnesium + 0.000215957 5,10-Methylenetetrahydrofolate + 0.000669178 Mn2+ + 9.68419e-05 Menaquinol 8 + 0.00177318 NAD+ + 0.000432883 NADP+ + 0.179414 L-Phenylalanine + 0.214074 L-Proline + 0.000215957 Pyridoxal 5'-phosphate + 0.000215957 Riboflavin + 0.208977 L-Serine + 0.004201 Sulfate + 0.000215957 5,6,7,8-Tetrahydrofolate + 0.000215957 Thiamine diphosphate + 0.245675 L-Threonine + 0.0550478 L-Tryptophan + 0.133541 L-Tyrosine + 0.0968419 Undecaprenyl-diphospho-N-acetylmuramoyl-(N-acetylglucosamine)-L-ala-D-glu-meso-2,6-diaminopimeloyl-D-ala-D-ala + 0.139553 UTP + 0.409798 L-Valine + 0.000330231 Zinc → 52.2462 ADP + 52.2462 H+ + 52.242 Phosphate + 0.749462 Diphosphate in the cytosol. Biomass reaction, no gene assigned.
- (S)-3-Hydroxydodecanoyl-CoA ⇌ H2O + Trans Dodec 2 enoyl CoA in the cytosol. 3 hydroxyacyl CoA dehydratase  3 hydroxydodecanoyl CoA, encoded by WP_085915122.1 or WP_085915158.1.
- Glutaredoxin (oxidized) + 2 Reduced glutathione → Glutaredoxin (reduced) + Oxidized glutathione in the cytosol. Glutaredoxin reductase (EC 1.8.4.2), encoded by WP_085911721.1.
- Acetoacetyl-CoA + H+ + NADH ⇌ NAD+ + S 3 Hydroxybutyryl CoA in the cytosol. 3 hydroxyacyl CoA dehydrogenase  acetoacetyl CoA, encoded by WP_085910796.1.
- S 3 Hydroxybutyryl CoA ⇌ Crotonoyl-CoA + H2O in the cytosol. 3 hydroxyacyl CoA dehydratase  3 hydroxybutanoyl CoA, encoded by WP_085915122.1 or WP_085915158.1.
- (S)-2-Acetolactate + H+ + NADPH → (R)-2,3-Dihydroxy-3-methylbutanoate + NADP+ in the cytosol. Acetohydroxy acid isomeroreductase (EC 1.1.1.86), encoded by WP_085910877.1 or WP_085915647.1.
- 3-Oxohexanoyl-CoA + CoA → Acetyl-CoA + Butanoyl-CoA in the cytosol. 3-ketoacyl-CoA thiolase (EC 2.3.1.9), encoded by WP_085911575.1 or WP_085912167.1 or WP_085913324.1.
- Acetoacetyl-CoA + Acetyl-CoA + H2O → CoA + H+ + Hydroxymethylglutaryl CoA in the cytosol. Hydroxymethylglutaryl CoA synthase (ir) (EC 2.3.3.10), no gene assigned.
- 3-Oxooctanoyl-CoA + CoA → Acetyl-CoA + Hexanoyl-CoA (n-C6:0CoA) in the cytosol. 3-ketoacyl-CoA thiolase (EC 2.3.1.9), encoded by WP_085911575.1 or WP_085912167.1 or WP_085913324.1.
- 3-Oxodecanoyl-CoA + CoA → Acetyl-CoA + Octanoyl-CoA (n-C8:0CoA) in the cytosol. 3-ketoacyl-CoA thiolase (EC 2.3.1.9), encoded by WP_085911575.1 or WP_085912167.1 or WP_085913324.1.
- 3-Oxododecanoyl-CoA + CoA → Acetyl-CoA + Decanoyl-CoA (n-C10:0CoA) in the cytosol. 3-ketoacyl-CoA thiolase (EC 2.3.1.9), encoded by WP_085911575.1 or WP_085912167.1 or WP_085913324.1.
- 3-Oxotetradecanoyl-CoA + CoA → Acetyl-CoA + Dodecanoyl-CoA (n-C12:0CoA) in the cytosol. 3-ketoacyl-CoA thiolase (EC 2.3.1.9), encoded by WP_085911575.1 or WP_085912167.1 or WP_085913324.1.
- 3-Oxohexadecanoyl-CoA + CoA → Acetyl-CoA + Tetradecanoyl-CoA (n-C14:0CoA) in the cytosol. 3-ketoacyl-CoA thiolase (EC 2.3.1.9), encoded by WP_085911575.1 or WP_085912167.1 or WP_085913324.1.
- H2O + 2-Oxopent-4-enoate → 4-Hydroxy-2-oxopentanoate in the cytosol. OP4ENH3 (EC 4.2.1.80), encoded by WP_085912751.1.
- 3-Phospho-D-glycerate ⇌ D-Glycerate 2-phosphate in the cytosol. Phosphoglycerate mutase (EC 5.4.2.12), encoded by WP_085913466.1.
- D-Glucose 6-phosphate + H2O → D-Glucose + Phosphate in the cytosol. PPGKr (EC 3.1.3.9), encoded by WP_085911095.1.